Organism: Actinidia chinensis
Source: MapMan bin assignment (PLAZA 5.0)

Genes assigned to this bin (41):
Actinidia11318, Actinidia37659, Actinidia17279, Actinidia33122, Actinidia31197, Actinidia22208, Actinidia16404, Actinidia08220, Actinidia11951, Actinidia02162, Actinidia32403, Actinidia06126, Actinidia04026, Actinidia16929, Actinidia40390, Actinidia10845, Actinidia39866, Actinidia13058, Actinidia01859, Actinidia12108, Actinidia22047, Actinidia38588, Actinidia07606, Actinidia18677, Actinidia23565,
Actinidia19592, Actinidia31704, Actinidia19164, Actinidia12153, Actinidia36542, Actinidia06080, Actinidia06539, Actinidia13003, Actinidia36079, Actinidia36665, Actinidia05851, Actinidia32465, Actinidia10239, Actinidia01297, Actinidia04920, Actinidia36409

MapMan bin: RNA biosynthesis > transcriptional regulation > Homeobox  transcription factor superfamily > transcription factor (HD-ZIP I/II)
Identifier: 15.5.3.1
Parent bin: RNA biosynthesis > transcriptional regulation > Homeobox  transcription factor superfamily
